A KEGG organism pathway
Organism: Conger conger (European conger) (Eukaryotes > Animals > Fishes > other Teleostei)
Genes are placed on KEGG's reference pathway by orthology. The organism may not use every step.

Reactions:
Phenylpyruvate <=> L-Phenylalanine. L-Phenylalanine + 2-Oxoglutarate <=> Phenylpyruvate + L-Glutamate (R00694, EC 2.6.1.1, 2.6.1.5). Catalysed by tyrosine aminotransferase: tat (133131009); aspartate aminotransferase, cytoplasmic: 133115379, 133118603, 133140002; aspartate aminotransferase, mitochondrial: 133130368.
3-(4-Hydroxyphenyl)pyruvate <=> L-Tyrosine. L-Tyrosine + 2-Oxoglutarate <=> 3-(4-Hydroxyphenyl)pyruvate + L-Glutamate (R00734, EC 2.6.1.1, 2.6.1.5). Catalysed by tyrosine aminotransferase: tat; aspartate aminotransferase, cytoplasmic: 133115379, 133118603, 133140002; aspartate aminotransferase, mitochondrial: 133130368.
L-Phenylalanine => Phenylpyruvate. L-Phenylalanine + H2O + Oxygen <=> Phenylpyruvate + Ammonia + Hydrogen peroxide (R00689, EC 1.4.3.2). Catalysed by L-amino-acid oxidase: il4i1 (133107619).
L-Phenylalanine => L-Tyrosine. Tetrahydrobiopterin + L-Phenylalanine + Oxygen <=> Dihydrobiopterin + L-Tyrosine + H2O (R01795, EC 1.14.16.1). Catalysed by phenylalanine-4-hydroxylase: 133119029, pah (133134717).
L-Tyrosine => 3-(4-Hydroxyphenyl)pyruvate. L-Tyrosine + H2O + Oxygen <=> 3-(4-Hydroxyphenyl)pyruvate + Ammonia + Hydrogen peroxide (R00729, EC 1.4.3.2). Catalysed by L-amino-acid oxidase: il4i1.

The pathway described above: Phenylalanine, tyrosine and tryptophan biosynthesis - Conger conger (European conger)
KEGG pathway ccog00400
Class: Metabolism > Amino acid metabolism
